Coenzyme A biosynthesis in Advenella mimigardefordensis DPN7

Class: Cofactor biosynthesis. Proteins placed by automatic annotation (unreviewed entries).

Sub-pathway: CoA from (R)-pantothenate
Step 1 of 5: pantothenate kinase (EC 2.7.1.33). Genes: coaX (MIM_c06730, W0P7F7)
  (R)-pantothenate + ATP = (R)-4'-phosphopantothenate + ADP + H(+) [RHEA:16373]
Step 3 of 5: phosphopantothenoylcysteine decarboxylase (EC 4.1.1.36); phosphopantothenate--cysteine ligase (CTP) (EC 6.3.2.5). Genes: coaBC (MIM_c15970, W0PAF5)
  N-[(R)-4-phosphopantothenoyl]-L-cysteine + H(+) = (R)-4'-phosphopantetheine + CO2 [RHEA:16793]
  (R)-4'-phosphopantothenate + L-cysteine + CTP = N-[(R)-4-phosphopantothenoyl]-L-cysteine + CMP + diphosphate + H(+) [RHEA:19397]
Step 4 of 5: pantetheine-phosphate adenylyltransferase (EC 2.7.7.3). Genes: coaD (MIM_c32250, W0PEF1)
  (R)-4'-phosphopantetheine + ATP + H(+) = 3'-dephospho-CoA + diphosphate [RHEA:19801]
Step 5 of 5: dephospho-CoA kinase (EC 2.7.1.24). Genes: coaE (MIM_c09210, W0PC78)
  3'-dephospho-CoA + ATP = ADP + CoA + H(+) [RHEA:18245]
